Gibberellin biosynthesis III (early C-13 hydroxylation)

Organism: Manihot esculenta
Source: Plant Reactome R-MES-1119294; GO: gibberellin biosynthetic process (GO:0009686)

Inferred computationally, by protein orthology, from the curated rice pathway; names of forms and residue numbers follow that pathway's proteins.

Part of: Hormone signaling, transport, and metabolism

Steps in order:

Step 1: GA53+O2+alpha-ketoglutarate->GA44+CO2+succinate
Reaction: GA53 + O2 + 2OG -> GA44 + CO2 + SUCCA
Takes place in: cytosol
Catalyst: gibberellin 20-oxidase, gibberellin 2-beta-dioxygenase activity (EC 1.14.11.13)
Where:
  GA53 = gibberellin A53
  2OG = 2-oxoglutarate(2-)
  GA44 = gibberellin A44
  SUCCA = succinate(2-)
  gibberellin 20-oxidase = any of Homologues of gibberellin 2-beta-dioxygenase 7 (LOC_OS07G01340.1), Homologues of oxidoreductase (LOC_OS01G09300.1)
  Homologues of gibberellin 2-beta-dioxygenase 7 (LOC_OS07G01340.1) = any of LOC110603500, LOC110601048, LOC110605095
  Homologues of oxidoreductase (LOC_OS01G09300.1) = any of LOC110603084, LOC110610309
Followed by: step 2

Step 2: GA44+alpha-ketoglutarate+O2->GA19+succinate+CO2
Reaction: GA44 + O2 + 2OG -> GA19 + CO2 + SUCCA
Takes place in: cytosol
Catalyst: gibberellin 20-oxidase, gibberellin 2-beta-dioxygenase activity (EC 1.14.11.13)
Where:
  GA19 = gibberellin A19
Followed by: step 4, step 3

Step 3: GA19+O2+alpha-ketoglutarate->GA20+CO2+succinate
Reaction: GA19 + O2 + 2OG -> GA20 + CO2 + SUCCA
Takes place in: cytosol
Where:
  GA20 = gibberellin A20

Step 4: GA19+O2+alpha-ketoglutarate->GA17+succinate+CO2
Reaction: GA19 + O2 + 2OG -> GA17 + CO2 + SUCCA
Takes place in: cytosol
Catalyst: gibberellin 20-oxidase, gibberellin 2-beta-dioxygenase activity (EC 1.14.11.13)
Where:
  GA17 = gibberellin A17

Members (5): LOC110601048, LOC110603084, LOC110603500, LOC110605095, LOC110610309